A KEGG organism pathway
Organism: Aptenodytes forsteri (emperor penguin) (Eukaryotes > Animals > Birds > other Neoaves)
Derived from the reference map by orthology, which does not show that the pathway is active here.
Only part of this genome's gene assignments is listed here.

[Genes]
* ITGB1 (103898417): integrin beta-1 [K05719]
* ITGA2 (103893409): integrin alpha-2 [K06481]

Name of this pathway: Virion - Rotavirus - Aptenodytes forsteri (emperor penguin)
KEGG pathway afor03271
Class: Genetic Information Processing > Information processing in viruses
